Carbohydrate-active enzymes of one genome, by CAZy family (locus or protein name [GenBank protein]).
Glycoside Hydrolases (GH) in 34 proteins; GlycosylTransferases (GT) in 46 proteins; Polysaccharide Lyases (PL) in 4 proteins; Carbohydrate Esterases (CE) in 4 proteins; Auxiliary Activitys (AA) in 1 proteins; Carbohydrate-Binding Modules (CBM) in 9 proteins

GH3 (4): AB6N18_07095 (BglX) [YAQ04467.1]; AB6N18_07825 (NagZ) [YAQ04601.1]; AB6N18_05805 (BglX) [YAQ04217.1]; AB6N18_19080 [YAQ01219.1]
GH13 (4): AB6N18_15805 [YAQ00594.1]; AB6N18_12910 [YAQ05539.1]; AB6N18_23715 (TreC) [YAQ02075.1]; AB6N18_12990 (TreS) [YAQ05553.1]
GH15 (1): AB6N18_09660 [YAQ04939.1]
GH17 (1): AB6N18_08930 [YAQ04811.1]
GH17+GT2 (1): AB6N18_06450 [YAQ04342.1]
GH23 (5): AB6N18_23695 (MltF) [YAQ02071.1]; AB6N18_08435 [YAQ04714.1]; AB6N18_26980 [YAQ02680.1]; AB6N18_07760 [YAQ04589.1]; AB6N18_21605 [YAQ01679.1]
GH23+CBM50+CBM50 (1): AB6N18_12340 [YAQ05431.1]
GH28 (1): AB6N18_10610 [YAQ05114.1]
GH39 (1): AB6N18_09585 [YAQ04924.1]
GH50 (1): AB6N18_06765 [YAQ04403.1]
GH68 (1): AB6N18_13385 [YAQ05630.1]
GH73 (1): AB6N18_20830 (FlgJ) [YAQ01533.1]
GH77 (1): AB6N18_15800 (MalQ) [YAQ00593.1]
GH102 (1): AB6N18_27295 [YAQ02739.1]
GH103 (2): AB6N18_25630 (MltB) [YAQ02428.1]; AB6N18_25595 [YAQ02422.1]
GH186 (3): AB6N18_05810 [YAQ04218.1]; AB6N18_06205 [YAQ04293.1]; AB6N18_01945 [YAQ05796.1]
GHnc (1): AB6N18_16660 [YAQ00755.1]
GT2 (12): AB6N18_16815 [YAQ00786.1]; AB6N18_02285 [YAQ03557.1]; AB6N18_15835 [YAQ00600.1]; AB6N18_05780 [YAQ04212.1]; AB6N18_14230 (ArnC) [YAQ00292.1]; AB6N18_08305 [YAQ04692.1]; AB6N18_08285 [YAQ04688.1]; AB6N18_20015 [YAQ01380.1]; AB6N18_09605 [YAQ04928.1]; AB6N18_05215 (Alg8) [YAQ04101.1]; AB6N18_00810 (PgaC) [YAQ03283.1]; AB6N18_08275 [YAQ04686.1]
GT4 (8): AB6N18_02515 [YAQ03599.1]; AB6N18_02450 [YAQ03587.1]; AB6N18_02535 [YAQ03603.1]; AB6N18_09590 [YAQ04925.1]; AB6N18_09580 [YAQ04923.1]; AB6N18_09575 [YAQ04922.1]; AB6N18_24360 [YAQ02192.1]; AB6N18_16800 [YAQ00783.1]
GT4+GT2 (1): AB6N18_20005 [YAQ01378.1]
GT5 (1): AB6N18_15790 (GlgA) [YAQ00591.1]
GT9 (2): AB6N18_02445 (WaaC) [YAQ05802.1]; AB6N18_02440 (WaaF) [YAQ03586.1]
GT19 (1): AB6N18_06570 (LpxB) [YAQ04365.1]
GT28 (1): AB6N18_05010 (MurG) [YAQ04061.1]
GT30 (1): AB6N18_02600 (WaaA) [YAQ03616.1]
GT35 (1): AB6N18_01825 [YAQ03477.1]
GT51 (5): AB6N18_29255 (PbpC) [YAQ03113.1]; AB6N18_02150 [YAQ05798.1]; AB6N18_03300 (PbpC) [YAQ03749.1]; AB6N18_27605 (MtgA) [YAQ02800.1]; AB6N18_24670 (MrcB) [YAQ02245.1]
GT83 (2): AB6N18_18790 (ArnT) [YAQ01164.1]; AB6N18_14245 (ArnT) [YAQ00295.1]
GT104 (1): AB6N18_08555 (EarP) [YAQ04738.1]
GT119 (2): AB6N18_25635 (RodA) [YAQ05950.1]; AB6N18_05005 (FtsW) [YAQ04060.1]
GT121 (1): AB6N18_02545 [YAQ03605.1]
GTnc (3): AB6N18_02530 [YAQ03602.1]; AB6N18_20020 [YAQ01381.1]; AB6N18_12845 [YAQ05526.1]
GTnc+GT2 (1): AB6N18_19995 [YAQ01376.1]
PL1 (2): AB6N18_10785 [YAQ05146.1]; AB6N18_10335 [YAQ05064.1]
PL5 (1): AB6N18_05185 [YAQ04096.1]
PL7 (1): AB6N18_27220 [YAQ02724.1]
CE4 (1): AB6N18_20350 (PuuE) [YAQ01443.1]
CE4+GH153 (1): AB6N18_00805 (PgaB) [YAQ03282.1]
CE9 (1): AB6N18_23660 (NagA) [YAQ02064.1]
CE11 (1): AB6N18_05040 (LpxC) [YAQ04067.1]
AA10+CBM73 (1): AB6N18_26970 [YAQ02678.1]
CBM5 (1): AB6N18_16275 [YAQ00681.1]
CBM48+GH13 (3): AB6N18_15815 (GlgX) [YAQ00596.1]; AB6N18_12925 (GlgB) [YAQ05540.1]; AB6N18_15795 (TreZ) [YAQ00592.1]
CBM50 (3): AB6N18_02730 [YAQ03641.1]; AB6N18_06655 [YAQ04381.1]; AB6N18_01445 (LysM) [YAQ03405.1]

Name of this entry: Pseudomonas cyclaminis AR12PS3.